Growth and developmental processes

Organism: Theobroma cacao
Source: Plant Reactome R-TCA-9030769; GO: developmental process (GO:0032502)

Inferred computationally, by protein orthology, from the curated rice pathway; names of forms and residue numbers follow that pathway's proteins.

Child pathways:
- Reproductive structure development
- Vegetative structure development

Genes (sub-pathways included) (164): TCM_000307, TCM_000451, TCM_000454, TCM_000556, TCM_000838, TCM_001738, TCM_001906, TCM_001913, TCM_002185, TCM_002492, TCM_002581, TCM_003903, TCM_003976, TCM_004212, TCM_004448, TCM_004502, TCM_004541, TCM_004548, TCM_004623, TCM_004956, TCM_004983, TCM_005126, TCM_006024, TCM_006486, TCM_006630, TCM_006856, TCM_006995, TCM_007084, TCM_007113, TCM_007288, TCM_007651, TCM_008150, TCM_008374, TCM_008908, TCM_010105, TCM_010741, TCM_010743, TCM_010862, TCM_010948, TCM_010981, TCM_011918, TCM_012854, TCM_014392, TCM_014441, TCM_014743, TCM_014839, TCM_015041, TCM_015424, TCM_015612, TCM_015891, TCM_016142, TCM_016186, TCM_016500, TCM_017073, TCM_017309, TCM_017488, TCM_018569, TCM_018660, TCM_019107, TCM_019463, TCM_019830, TCM_019832, TCM_020051, TCM_020057, TCM_020551, TCM_020774, TCM_020907, TCM_021011, TCM_021019, TCM_021207, TCM_021273, TCM_021372, TCM_021766, TCM_022077, TCM_022163, TCM_022428, TCM_022491, TCM_022591, TCM_022858, TCM_023366, TCM_023653, TCM_023972, TCM_024873, TCM_025007, TCM_025019, TCM_025021, TCM_025381, TCM_025561, TCM_025562, TCM_026181, TCM_026261, TCM_026343, TCM_026702, TCM_026703, TCM_026706, TCM_027101, TCM_027113, TCM_027304, TCM_027305, TCM_028832, TCM_028899, TCM_029003, TCM_029087, TCM_029326, TCM_029533, TCM_029628, TCM_029670, TCM_029792, TCM_029832, TCM_030182, TCM_030183, TCM_030230, TCM_030323, TCM_030764, TCM_030784, TCM_030827, TCM_030978, TCM_031595, TCM_031955, TCM_033775, TCM_033800, TCM_033994, TCM_034083, TCM_034194, TCM_034358, TCM_034384, TCM_034465, TCM_034481, TCM_034655, TCM_034845, TCM_035002, TCM_035005, TCM_035226, TCM_036391, TCM_036961, TCM_036963, TCM_037332, TCM_037484, TCM_037599, TCM_037837, TCM_037924, TCM_039194, TCM_039821, TCM_040192, TCM_040531, TCM_041026, TCM_041219, TCM_041517, TCM_041824, TCM_041962, TCM_042000, TCM_042004, TCM_042067, TCM_042262, TCM_042338, TCM_042567, TCM_042747, TCM_043051, TCM_043154, TCM_043157, TCM_043341, TCM_043822, TCM_045438, TCM_045760